# Protein biosynthesis > ribosome biogenesis > rRNA maturation > rRNA methylation > C/D small nucleolar ribonucleoprotein (snoRNP) rRNA methylation complex > scaffold component *(Nop56)

Organism: Solanum tuberosum
Source: MapMan bin assignment (Mercator4 v7, UniTato)

Genes assigned to this bin (1):
- Soltu.DM.01G040310

Identifier: 17.1.1.10.4.2
Parent bin: Protein biosynthesis > ribosome biogenesis > rRNA maturation > rRNA methylation > C/D small nucleolar ribonucleoprotein (snoRNP) rRNA methylation complex
